AGORA2 Proteus vulgaris MGYG HGUT 02516: genome-scale metabolic model of Proteus vulgaris MGYG HGUT 02516 (version 2.01)
AGORA2 reconstructs the metabolism of human-associated microbes: drafts from KBase/ModelSEED refined with the DEMETER pipeline (Heinken et al. 2023, PMID 36658342).

The model has 1460 reactions, 1264 metabolites and 629 genes. Metabolites by compartment: cytoplasm 986, extracellular 139, periplasm 139.
Reactions are grouped by the subsystem they have in other AGORA2 strains.

Subsystems (reactions, genes):
- Transport, periplasmatic: 298, 0
- Glycerophospholipid metabolism: 184, 32
- Exchange/demand reaction: 147, 66
- Fatty acid synthesis: 119, 10
- Nucleotide interconversion: 66, 41
- Cell wall biosynthesis: 32, 16
- Glycolysis/gluconeogenesis: 30, 32
- Lipopolysaccharide biosynthesis: 30, 21
- Valine, leucine, and isoleucine metabolism: 25, 16
- Glycine, serine, alanine, and threonine metabolism: 25, 25
- Pentose phosphate pathway: 25, 26
- Folate metabolism: 23, 19
- Pyrimidine synthesis: 23, 18
- Ubiquinone and other terpenoid-quinone biosynthesis: 21, 12
- Pyruvate metabolism: 21, 30
- Respiration: 20, 23
- Methionine and cysteine metabolism: 19, 17
- Citric acid cycle: 18, 20
- Peptide metabolism: 18, 6
- Arginine and proline metabolism: 17, 23
- Terpenoid backbone biosynthesis: 15, 9
- NAD metabolism: 14, 14
- Vitamin B6 metabolism: 13, 9
- Aminosugar metabolism: 13, 13
- Starch and sucrose metabolism: 13, 7
- Purine catabolism: 12, 11
- Vitamin B2 metabolism: 12, 13
- CoA synthesis: 11, 9
- Pyrimidine catabolism: 11, 8
- Tryptophan metabolism: 10, 8
- Fatty acid oxidation: 10, 5
- Vitamin B12 metabolism: 10, 4
- Purine synthesis: 10, 12
- Histidine metabolism: 10, 8
- Alanine and aspartate metabolism: 9, 12
- Glutamate metabolism: 9, 10
- Phenylalanine metabolism: 9, 10
- Heme synthesis: 7, 7
- Lysine metabolism: 7, 6
- Urea cycle: 6, 6
- Galactose metabolism: 6, 6
- Glutathione metabolism: 5, 8
- Propanoate metabolism: 5, 9
- Biotin metabolism: 5, 7
- Glyoxylate and dicarboxylate metabolism: 5, 8
- Sulfur metabolism: 5, 7
- Unassigned: 5, 4
- Butanoate metabolism: 4, 4
- Nucleotide salvage pathway: 4, 3
- Cholesterol metabolism: 4, 3
- Thiamine metabolism: 4, 3
- Pentose and glucuronate interconversions: 3, 3
- Fructose and mannose metabolism: 3, 3
- Inositol phosphate metabolism: 3, 1
- ROS detoxification: 3, 5
- Others: 2, 2
- Nucleotide sugar metabolism: 2, 2
- tRNA Charging: 2, 2
- Drug metabolism: 2, 0
- Nitrogen metabolism: 2, 1
- Plant polysaccharide degradation: 2, 2
- Benzoate degradation: 1, 1
- Carbon fixation pathways in prokaryotes: 1, 1
- Aminobenzoate degradation: 1, 3
- Beta-alanine metabolism: 1, 1
- Tetrahydrobiopterin metabolism: 1, 1
- Miscellaneous: 1, 1
- Squalene and cholesterol synthesis: 1, 1
- Oxidative phosphorylation: 1, 1
- Lipoate metabolism: 1, 2
- Selenoamino acid metabolism: 1, 1
- Tyrosine metabolism: 1, 5
- Reactions with no subsystem: 1, 0